Multi-process regulation > calcium-dependent signalling > calcium sensor (CaM)
Oryza sativa Japonica Group, MapMan bin assignment (MapMan store resource 541)

Identifier: 27.8.1
Parent bin: Multi-process regulation > calcium-dependent signalling

Genes assigned to this bin (6):
LOC4324384, LOC4327351, LOC_Os07g48780, LOC4326903, LOC4332664, LOC4339172
